# Cell wall organisation > lignin > monolignol biosynthesis > p-coumaroyl shikimate/quinate 3'-hydroxylase (C3'H)

Organism: Sorghum bicolor
Source: MapMan bin assignment (PLAZA 5.0)

Genes assigned to this bin (2):
- LOC8077042 (cytochrome P450 98A1)
- LOC8082405 (cytochrome P450 98A1-like)

Identifier: 21.6.1.2
Parent bin: Cell wall organisation > lignin > monolignol biosynthesis
